# Retinol metabolism - Temnothorax nylanderi
KEGG pathway tny00830
Organism: Temnothorax nylanderi (Eukaryotes > Animals > Insects > Hymenoptera)
Derived from the reference map by orthology, which does not show that the pathway is active here.
Only part of this genome's gene assignments is listed here.
Class: Metabolism > Metabolism of cofactors and vitamins

## Reactions
- Retinol <=> Retinal. Retinol + NAD+ <=> Retinal + NADH + H+ (R02124, EC 1.1.1.1). Catalysed by S-(hydroxymethyl)glutathione dehydrogenase / alcohol dehydrogenase: Fdh (139770176).
